Pyrimidine biosynthesis in Diaminobutyricimonas LJ205

Genome GCF_009755725.1 (Actinomycetota); 9 of 10 orthologous groups present.

- PyrB, Asparta (COG0540; Hte carbamoyltransferase, catalytic subunit): GO591_RS06585 (WP_157156087.1, 317 aa)
- AllB, Dihydroorotase (COG0044; EC 3.5.2.3): GO591_RS06590 (WP_157156088.1, 441 aa), GO591_RS09460 (WP_157156587.1, 477 aa)
  (S)-dihydroorotate + H2O = N-carbamoyl-L-aspartate + H(+)
- PyrD, Dihydroorotate dehydrogenase (COG0167; EC 1.3.5.2): GO591_RS06170 (WP_157156015.1, 344 aa)
  (S)-dihydroorotate + a quinone = orotate + a quinol
- PyrE, Orotate phosphoribosyltransferase (COG0461; EC 2.4.2.10): GO591_RS14790 (WP_157157520.1, 183 aa)
  orotidine 5'-phosphate + diphosphate = orotate + 5-phospho-alpha-D-ribose 1-diphosphate
- PyrF, Orotidine-5'-phosphate decarboxylase (COG0284; EC 4.1.1.23): GO591_RS06610 (WP_198295578.1, 286 aa)
  orotidine 5'-phosphate + H(+) = UMP + CO2
- Adk, Adenylate kinase (COG0563; EC 2.7.4.3): GO591_RS12850 (WP_157157183.1, 195 aa)
  AMP + ATP = 2 ADP
- PyrH, Uridylate kinase (COG0528; EC 2.7.4.22): GO591_RS09210 (WP_157156543.1, 237 aa)
  UMP + ATP = UDP + ADP
- Ndk, Nucleoside diphosphate kinase (COG0105; EC 2.7.4.6): GO591_RS08520 (WP_157156426.1, 138 aa)
  (1) a ribonucleoside 5'-diphosphate + ATP = a ribonucleoside 5'-triphosphate + ADP. (2) a 2'-deoxyribonucleoside 5'-diphosphate + ATP = a 2'-deoxyribonucleoside 5'-triphosphate + ADP
- PyrG, CTP synthase (UTP-ammonia lyase) (COG0504; EC 6.3.4.2): GO591_RS05510 (WP_198295570.1, 561 aa)
  UTP + L-glutamine + ATP + H2O = CTP + L-glutamate + ADP + phosphate + 2 H(+)
Not found in this genome: PyrC (COG0418)
